Cell division > peroxisome de novo formation > chaperone component PEX19
Zea mays, MapMan bin assignment (MapMan store resource 537)

Identifier: 13.7.1
Parent bin: Cell division > peroxisome de novo formation

Genes assigned to this bin (2):
- LOC100282867 (peroxisomal biogenesis factor 19)
- LOC100303903 (uncharacterized LOC100303903)
